Organism: Pseudomonas aeruginosa PAO1, genome GCF_000006765.1 (Gammaproteobacteria); 7 of 7 orthologous groups of one pathway present.

- NqrA, Na+-transporting NADH:ubiquinone oxidoreductase, subunit NqrA (COG1726; EC 7.2.1.1): PA2999 (NP_251689.1, 445 aa)
- NqrB, Na+-transporting NADH:ubiquinone oxidoreductase, subunit NqrB (COG1805; EC 7.2.1.1): PA2998 (NP_251688.1, 403 aa)
- NqrC, Na+-transporting NADH:ubiquinone oxidoreductase, subunit NqrC (COG2869; EC 7.2.1.1): PA2997 (NP_251687.1, 261 aa)
- NqrD, Na+-transporting NADH:ubiquinone oxidoreductase, subunit NqrD (COG1347; EC 7.2.1.1): PA2996 (NP_251686.1, 224 aa)
- NqrE, Na+-transporting NADH:ubiquinone oxidoreductase, subunit NqrE (COG2209; EC 7.2.1.1): PA2995 (NP_251685.1, 202 aa)
- NqrF, Na+-transporting NADH:ubiquinone oxidoreductase, subunit NqrF (COG2871; EC 7.2.1.1): PA2994 (NP_251684.1, 407 aa)
- NqrM, Na+-NQR maturation protein NqrM (COG2991): PA2992 (NP_251682.1, 75 aa)

Pathway or system: Na+-translocating NADH dehydrogenase.
